Organism: Arabidopsis thaliana
Source: MapMan bin assignment (MapMan store resource 532)

Genes assigned to this bin (1):
- CYP711A1 (cytochrome P450, family 711, subfamily A, polypeptide 1)

MapMan bin: Phytohormone action > strigolactone > biosynthesis > monooxygenase (MAX1)
Identifier: 11.9.1.4
Parent bin: Phytohormone action > strigolactone > biosynthesis
